Organism: Paracoccus tibetensis. Proteins placed by automatic annotation (unreviewed entries).

Sub-pathway: XMP from xanthine
Step 1 of 1: xanthine phosphoribosyltransferase (EC 2.4.2.22); hypoxanthine phosphoribosyltransferase (EC 2.4.2.8). Genes: gpt (SAMN05660710_02139, A0A1G5HEL9)
  XMP + diphosphate = xanthine + 5-phospho-alpha-D-ribose 1-diphosphate [RHEA:10800]
  IMP + diphosphate = hypoxanthine + 5-phospho-alpha-D-ribose 1-diphosphate [RHEA:17973]
  GMP + diphosphate = guanine + 5-phospho-alpha-D-ribose 1-diphosphate [RHEA:25424]

Pathway: XMP biosynthesis via salvage pathway (purine metabolism) in Paracoccus tibetensis.
